A0A8I5ZZP7
Organism: Rattus norvegicus (translated from human by orthology)
Evidence: text mining, prediction, high-throughput screens or automatic expansion of pathway diagrams; not curated as such by hand
Identifier: A0A8I5ZZP7

Text-mined or predicted regulation:
- Transcription factors without a cited paper, each regulates transcription of A0A8I5ZZP7: A0A8I5ZMQ8 [ARACNe-GTEx, ENCODE-proximal, PAZAR, DoRothEA confidence D]; Egr1, Ets1, Foxa1, Gata3, Tfap2c [PAZAR, DoRothEA confidence D]; Foxp1 [HOCOMOCO, PAZAR, DoRothEA confidence C]; Sp2 [ENCODE-proximal]